Propanoate metabolism - Flavobacterium humidisoli
KEGG pathway fhu00640
Organism: Flavobacterium humidisoli (Prokaryotes > Bacteria > Bacteroidota > Flavobacterium)
Projected from a reference pathway through KEGG orthologs, so not all of it need apply to this organism.
Class: Metabolism > Carbohydrate metabolism

Propanoyl-CoA metabolism, propanoyl-CoA => succinyl-CoA (module M00741, partly present):
Step 1: Propanoyl-CoA => (S)-Methylmalonyl-CoA. Reaction R01859. No gene is listed for this step.
Step 2: (S)-Methylmalonyl-CoA <=> (R)-Methylmalonyl-CoA. (R)-Methylmalonyl-CoA <=> (S)-Methylmalonyl-CoA (R02765, EC 5.1.99.1). Catalysed by methylmalonyl-CoA/ethylmalonyl-CoA epimerase: mce (M0M44_03580).
Step 3: (R)-Methylmalonyl-CoA <=> Succinyl-CoA (R00833, EC 5.4.99.2). Catalysed by methylmalonyl-CoA mutase: M0M44_00045, scpA (M0M44_00050).

Further reactions:
  Propanoyl-CoA <=> Propenoyl-CoA. Propanoyl-CoA + Oxygen <=> Propenoyl-CoA + Hydrogen peroxide (R12356, EC 1.3.3.6). Catalysed by acyl-CoA oxidase: M0M44_15345.
  (Z)-But-2-ene-1,2,3-tricarboxylate <=> (2S,3R)-3-Hydroxybutane-1,2,3-tricarboxylate. (2S,3R)-3-Hydroxybutane-1,2,3-tricarboxylate <=> (Z)-But-2-ene-1,2,3-tricarboxylate + H2O (R04425, EC 4.2.1.99). Catalysed by aconitate hydratase 2 / 2-methylisocitrate dehydratase: M0M44_10155; aconitate hydratase A / 2-methylisocitrate dehydratase: M0M44_10160.
  (2S,3R)-3-Hydroxybutane-1,2,3-tricarboxylate <=> Succinate. (2S,3R)-3-Hydroxybutane-1,2,3-tricarboxylate <=> Pyruvate + Succinate (R00409, EC 4.1.3.30). Catalysed by isocitrate/methylisocitrate lyase: aceA (M0M44_08995).
  Propanoyl-CoA <=> Propionyladenylate. Propionyladenylate + CoA <=> AMP + Propanoyl-CoA (R00926, EC 6.2.1.1). Catalysed by acetyl-CoA synthetase: acs (M0M44_17300).
  Propionyladenylate <=> Propanoate. ATP + Propanoate <=> Diphosphate + Propionyladenylate (R01354, EC 6.2.1.1). Catalysed by acetyl-CoA synthetase: acs.
  Propanoyl phosphate <=> Propanoyl-CoA. Propanoyl-CoA + Orthophosphate <=> Propanoyl phosphate + CoA (R00921, EC 2.3.1.8). Catalysed by phosphate acetyltransferase: pta (M0M44_14700).
  Thiamin diphosphate + 2-Oxobutanoate => 2-(alpha-Hydroxypropyl)thiamine diphosphate. 2-Oxobutanoate + Thiamin diphosphate <=> 2-(alpha-Hydroxypropyl)thiamine diphosphate + CO2 (R10996, EC 1.2.4.4). Catalysed by 2-oxoisovalerate dehydrogenase E1 component: M0M44_17405.
  2-(alpha-Hydroxypropyl)thiamine diphosphate + Enzyme N6-(lipoyl)lysine <=> Enzyme N6-(S-propyldihydrolipoyl)lysine + Thiamin diphosphate (R10997, EC 1.2.4.4). Catalysed by 2-oxoisovalerate dehydrogenase E1 component: M0M44_17405.
  Enzyme N6-(dihydrolipoyl)lysine => Enzyme N6-(lipoyl)lysine. Enzyme N6-(dihydrolipoyl)lysine + NAD+ <=> Enzyme N6-(lipoyl)lysine + NADH + H+ (R07618, EC 1.8.1.4). Catalysed by dihydrolipoyl dehydrogenase: lpdA (M0M44_12180), lpdA (M0M44_21715).
  Propanoate <=> Propanoyl phosphate. ATP + Propanoate <=> ADP + Propanoyl phosphate (R01353, EC 2.7.2.1). Catalysed by acetate kinase: M0M44_14705.
  Acetyl-CoA => Malonyl-CoA. ATP + Acetyl-CoA + HCO3- <=> ADP + Orthophosphate + Malonyl-CoA (R00742, EC 6.4.1.2). Catalysed by acetyl-CoA carboxylase, biotin carboxylase subunit: accC (M0M44_03425); acetyl-CoA carboxylase carboxyl transferase subunit alpha: M0M44_00220; acetyl-CoA carboxylase carboxyl transferase subunit beta: accD (M0M44_07540); acetyl-CoA carboxylase biotin carboxyl carrier protein: accB (M0M44_03430).
  Succinate <=> Succinyl-CoA. ATP + Succinate + CoA <=> ADP + Orthophosphate + Succinyl-CoA (R00405, EC 6.2.1.5). Catalysed by succinyl-CoA synthetase alpha subunit: sucD (M0M44_17120); succinyl-CoA synthetase beta subunit: sucC (M0M44_12315).
  Glycerone phosphate => Methylglyoxal. Glycerone phosphate <=> Methylglyoxal + Orthophosphate (R01016, EC 4.2.3.3). Catalysed by methylglyoxal synthase: M0M44_21260.
  Methylglyoxal => Hydroxyacetone. Methylglyoxal + NADPH + H+ <=> Hydroxyacetone + NADP+ (R02528, EC 1.1.1.-). Catalysed by NADP-dependent alcohol dehydrogenase: M0M44_04070.

Compounds on the reference map, across all species:
Acetyl-CoA; Succinate; Thiamin diphosphate; Malonyl-CoA; Succinyl-CoA; beta-Alanine; Propanoyl-CoA; 2-Oxobutanoate; Glycerone phosphate; Propanoate; (S)-Lactate; 3-Oxopropanoate; (S)-Lactaldehyde; Propanal; Acrylic acid; Methylglyoxal; Propane-1,2-diol; (S)-Methylmalonyl-CoA; Propynoate; Lactoyl-CoA; Propenoyl-CoA; 3-Hydroxypropanoate; (R)-Methylmalonyl-CoA; Methylmalonate; 2-Methylcitrate; beta-Alanyl-CoA; Propanoyl phosphate; (Z)-But-2-ene-1,2,3-tricarboxylate; (2S,3R)-3-Hydroxybutane-1,2,3-tricarboxylate; Hydroxyacetone; 3-Hydroxypropionyl-CoA; Propane-1-ol; Propionyladenylate; 2-Hydroxybutanoic acid; 3-Oxopropionyl-CoA; (S)-Methylmalonate semialdehyde; Enzyme N6-(lipoyl)lysine; Enzyme N6-(dihydrolipoyl)lysine; 2-(alpha-Hydroxypropyl)thiamine diphosphate; Enzyme N6-(S-propyldihydrolipoyl)lysine; 2-Methyl-trans-aconitate

Related pathways:
  Glycolysis / Gluconeogenesis; Citrate cycle (TCA cycle); Glycine, serine and threonine metabolism; Cysteine and methionine metabolism; Valine, leucine and isoleucine degradation; beta-Alanine metabolism; Pyruvate metabolism; C5-Branched dibasic acid metabolism; Pantothenate and CoA biosynthesis
